Ligand: pecam1
Organism: Xenopus tropicalis

Receptors in cell-cell communication lists:
- cd38: listed by ConnectomeDB2025; inferred from the human pair; PMID 9551996
- itgav: listed by ConnectomeDB2025; inferred from the human pair; PMID 7542249
- itgb3: listed by ConnectomeDB2025; inferred from the human pair; PMID 7542249
- pecam1: listed by ConnectomeDB2025; inferred from the human pair; PMID 8702505